Organism: Rattus norvegicus (translated from human by orthology)
Modification: methylation

Substrates and sites (the sources may list a subunit or partner of the modifying enzyme):
1. Hmga1: Arg58 [HPRD, dbPTM; PMID 16293633, 16159886]; Arg60 [HPRD, dbPTM; PMID 16293633, 16159886]
2. Polb: Arg83 [dbPTM; PMID 16600869]; Arg152 [dbPTM; PMID 16600869]
3. Sirt7: Arg390 [SIGNOR; PMID 30420520]

Enzyme: A6HV52